Organism: Galemys pyrenaicus. Proteins placed by automatic annotation (unreviewed entries).

Member: glycerone-phosphate O-acyltransferase (EC 2.3.1.42). Genes: J0S82_004084 (A0A8J6DP23)
  dihydroxyacetone phosphate + hexadecanoyl-CoA = 1-hexadecanoylglycerone 3-phosphate + CoA [RHEA:40715]
  dihydroxyacetone phosphate + an acyl-CoA = a 1-acylglycerone 3-phosphate + CoA [RHEA:17657]

Pathway: glycerophospholipid metabolism (membrane lipid metabolism) in Galemys pyrenaicus.
